# RNA biosynthesis > RNA polymerase II-dependent transcription > transcription co-activation > TAF module shared with SAGA/TFIId complexes > component TAF12

Organism: Phyllostachys edulis
Source: MapMan bin assignment (PLAZA 5.0)

Genes assigned to this bin (5):
- PH02Gene20667
- PH02Gene33155
- PH02Gene11423
- PH02Gene48253
- PH02Gene15495

Identifier: 15.3.4.1.5
Parent bin: RNA biosynthesis > RNA polymerase II-dependent transcription > transcription co-activation > TAF module shared with SAGA/TFIId complexes
